Seita.5G408700 targets (part 1 of 3)
Setaria italica, PlantRegMap

Method: promoter scan with the factor's binding motif, no further support

Genes with the motif in their promoter (4245):
Seita.1G000400, Seita.1G001000, Seita.1G001200, Seita.1G002100, Seita.1G002200, Seita.1G002700, Seita.1G002800, Seita.1G002900, Seita.1G003100, Seita.1G003400, Seita.1G003700, Seita.1G003900, Seita.1G004200, Seita.1G004600, Seita.1G004700, Seita.1G004800, Seita.1G005600, Seita.1G006700, Seita.1G007700, Seita.1G008000, Seita.1G008400, Seita.1G009300, Seita.1G009500, Seita.1G010000, Seita.1G010500,
Seita.1G011500, Seita.1G011800, Seita.1G012900, Seita.1G013600, Seita.1G015700, Seita.1G015800, Seita.1G016100, Seita.1G017100, Seita.1G020400, Seita.1G020700, Seita.1G020800, Seita.1G021600, Seita.1G022200, Seita.1G022600, Seita.1G022700, Seita.1G022900, Seita.1G023800, Seita.1G024300, Seita.1G024500, Seita.1G025200, Seita.1G026900, Seita.1G027200, Seita.1G027300, Seita.1G027900, Seita.1G028300,
Seita.1G028500, Seita.1G028700, Seita.1G028800, Seita.1G030300, Seita.1G030400, Seita.1G031000, Seita.1G032700, Seita.1G032800, Seita.1G033200, Seita.1G033500, Seita.1G033600, Seita.1G033900, Seita.1G034500, Seita.1G035300, Seita.1G036200, Seita.1G037900, Seita.1G039200, Seita.1G040000, Seita.1G040400, Seita.1G040700, Seita.1G041100, Seita.1G041500, Seita.1G041900, Seita.1G042100, Seita.1G043800,
Seita.1G046800, Seita.1G047000, Seita.1G047500, Seita.1G048900, Seita.1G049100, Seita.1G049400, Seita.1G050200, Seita.1G050500, Seita.1G051400, Seita.1G052000, Seita.1G052600, Seita.1G053600, Seita.1G053700, Seita.1G055100, Seita.1G055400, Seita.1G056500, Seita.1G057000, Seita.1G057300, Seita.1G058200, Seita.1G058900, Seita.1G059400, Seita.1G060700, Seita.1G060900, Seita.1G061100, Seita.1G061700,
Seita.1G063500, Seita.1G065400, Seita.1G066900, Seita.1G068000, Seita.1G069900, Seita.1G070200, Seita.1G070300, Seita.1G071100, Seita.1G072100, Seita.1G072600, Seita.1G072900, Seita.1G074100, Seita.1G074200, Seita.1G074800, Seita.1G075000, Seita.1G075600, Seita.1G075800, Seita.1G076000, Seita.1G077600, Seita.1G078100, Seita.1G079300, Seita.1G079400, Seita.1G081100, Seita.1G081800, Seita.1G081900,
Seita.1G082100, Seita.1G082300, Seita.1G082700, Seita.1G083000, Seita.1G083500, Seita.1G083600, Seita.1G086200, Seita.1G086400, Seita.1G086800, Seita.1G087700, Seita.1G087800, Seita.1G089500, Seita.1G089600, Seita.1G091000, Seita.1G091100, Seita.1G091200, Seita.1G092700, Seita.1G093000, Seita.1G093800, Seita.1G093900, Seita.1G094500, Seita.1G095500, Seita.1G095800, Seita.1G096300, Seita.1G096600,
Seita.1G097300, Seita.1G097500, Seita.1G097700, Seita.1G098800, Seita.1G099600, Seita.1G100200, Seita.1G100300, Seita.1G100700, Seita.1G100800, Seita.1G101200, Seita.1G101400, Seita.1G101600, Seita.1G102900, Seita.1G103000, Seita.1G104500, Seita.1G105600, Seita.1G105700, Seita.1G106200, Seita.1G106500, Seita.1G106600, Seita.1G107400, Seita.1G108300, Seita.1G109400, Seita.1G110100, Seita.1G110900,
Seita.1G111000, Seita.1G113100, Seita.1G113600, Seita.1G113700, Seita.1G114200, Seita.1G115200, Seita.1G115400, Seita.1G115800, Seita.1G116000, Seita.1G116500, Seita.1G116900, Seita.1G117800, Seita.1G117900, Seita.1G118100, Seita.1G118200, Seita.1G118300, Seita.1G119600, Seita.1G120100, Seita.1G120400, Seita.1G120800, Seita.1G121400, Seita.1G121700, Seita.1G121900, Seita.1G122000, Seita.1G122100,
Seita.1G123300, Seita.1G123800, Seita.1G125400, Seita.1G125600, Seita.1G127000, Seita.1G127100, Seita.1G127300, Seita.1G127400, Seita.1G127800, Seita.1G128600, Seita.1G128700, Seita.1G128900, Seita.1G129000, Seita.1G129100, Seita.1G129200, Seita.1G129300, Seita.1G129500, Seita.1G131700, Seita.1G132200, Seita.1G134000, Seita.1G134600, Seita.1G134900, Seita.1G138800, Seita.1G139500, Seita.1G139700,
Seita.1G140100, Seita.1G141200, Seita.1G141400, Seita.1G142200, Seita.1G142400, Seita.1G142700, Seita.1G143200, Seita.1G143700, Seita.1G144000, Seita.1G144400, Seita.1G144700, Seita.1G147600, Seita.1G149700, Seita.1G150000, Seita.1G150500, Seita.1G150900, Seita.1G153000, Seita.1G153300, Seita.1G153400, Seita.1G154200, Seita.1G154500, Seita.1G154600, Seita.1G155000, Seita.1G157900, Seita.1G158200,
Seita.1G158500, Seita.1G159000, Seita.1G159100, Seita.1G159500, Seita.1G160200, Seita.1G160300, Seita.1G166100, Seita.1G166700, Seita.1G168000, Seita.1G168200, Seita.1G168400, Seita.1G169300, Seita.1G170400, Seita.1G170800, Seita.1G170900, Seita.1G171200, Seita.1G171800, Seita.1G172000, Seita.1G172100, Seita.1G173700, Seita.1G173800, Seita.1G177700, Seita.1G177800, Seita.1G177900, Seita.1G178100,
Seita.1G178400, Seita.1G179600, Seita.1G180100, Seita.1G182600, Seita.1G182700, Seita.1G183900, Seita.1G184700, Seita.1G186800, Seita.1G187700, Seita.1G187800, Seita.1G187900, Seita.1G188700, Seita.1G189500, Seita.1G190500, Seita.1G190900, Seita.1G191400, Seita.1G192700, Seita.1G192900, Seita.1G193000, Seita.1G196500, Seita.1G196600, Seita.1G197500, Seita.1G197600, Seita.1G197900, Seita.1G198300,
Seita.1G199100, Seita.1G200200, Seita.1G203000, Seita.1G203300, Seita.1G203800, Seita.1G204200, Seita.1G205100, Seita.1G205600, Seita.1G206600, Seita.1G207600, Seita.1G207700, Seita.1G210000, Seita.1G210100, Seita.1G211100, Seita.1G212400, Seita.1G212500, Seita.1G212700, Seita.1G212800, Seita.1G213400, Seita.1G214600, Seita.1G215700, Seita.1G216100, Seita.1G216300, Seita.1G216400, Seita.1G216900,
Seita.1G217100, Seita.1G218700, Seita.1G221100, Seita.1G221700, Seita.1G221900, Seita.1G224000, Seita.1G224100, Seita.1G224300, Seita.1G225800, Seita.1G226900, Seita.1G227100, Seita.1G229400, Seita.1G229800, Seita.1G230100, Seita.1G231100, Seita.1G231300, Seita.1G232300, Seita.1G235900, Seita.1G236600, Seita.1G238000, Seita.1G239700, Seita.1G239800, Seita.1G240600, Seita.1G240700, Seita.1G241100,
Seita.1G241800, Seita.1G242300, Seita.1G244300, Seita.1G245200, Seita.1G245300, Seita.1G245700, Seita.1G246300, Seita.1G247700, Seita.1G248100, Seita.1G251200, Seita.1G251500, Seita.1G252100, Seita.1G254800, Seita.1G254900, Seita.1G255700, Seita.1G257400, Seita.1G257700, Seita.1G260200, Seita.1G261000, Seita.1G261200, Seita.1G265200, Seita.1G266700, Seita.1G267000, Seita.1G268500, Seita.1G269100,
Seita.1G270800, Seita.1G271100, Seita.1G271900, Seita.1G272200, Seita.1G273900, Seita.1G274900, Seita.1G275100, Seita.1G276700, Seita.1G277200, Seita.1G277400, Seita.1G278600, Seita.1G279100, Seita.1G280700, Seita.1G280900, Seita.1G281100, Seita.1G281200, Seita.1G281300, Seita.1G281900, Seita.1G282600, Seita.1G285300, Seita.1G285600, Seita.1G286000, Seita.1G288500, Seita.1G289300, Seita.1G289800,
Seita.1G290200, Seita.1G292900, Seita.1G294700, Seita.1G296800, Seita.1G297300, Seita.1G297600, Seita.1G298500, Seita.1G298700, Seita.1G300300, Seita.1G300700, Seita.1G301800, Seita.1G302800, Seita.1G303100, Seita.1G303800, Seita.1G304000, Seita.1G304300, Seita.1G305200, Seita.1G306000, Seita.1G306300, Seita.1G307100, Seita.1G307700, Seita.1G308100, Seita.1G311300, Seita.1G312600, Seita.1G313200,
Seita.1G313800, Seita.1G316400, Seita.1G317000, Seita.1G317200, Seita.1G317300, Seita.1G318700, Seita.1G320400, Seita.1G321200, Seita.1G321300, Seita.1G321400, Seita.1G321800, Seita.1G321900, Seita.1G323200, Seita.1G323600, Seita.1G326700, Seita.1G327400, Seita.1G330200, Seita.1G331700, Seita.1G333200, Seita.1G333700, Seita.1G334800, Seita.1G335900, Seita.1G337000, Seita.1G337100, Seita.1G338500,
Seita.1G343300, Seita.1G343500, Seita.1G345900, Seita.1G347000, Seita.1G347300, Seita.1G348100, Seita.1G348300, Seita.1G348400, Seita.1G349600, Seita.1G350700, Seita.1G350800, Seita.1G350900, Seita.1G351500, Seita.1G352400, Seita.1G353700, Seita.1G355700, Seita.1G357200, Seita.1G357500, Seita.1G357600, Seita.1G357700, Seita.1G359500, Seita.1G359900, Seita.1G360300, Seita.1G361300, Seita.1G363200,
Seita.1G363300, Seita.1G363400, Seita.1G363500, Seita.1G363600, Seita.1G363900, Seita.1G368500, Seita.1G368700, Seita.1G368900, Seita.1G369200, Seita.1G369300, Seita.1G369500, Seita.1G369600, Seita.1G371300, Seita.1G371400, Seita.1G371500, Seita.1G372600, Seita.1G372700, Seita.1G377100, Seita.1G377500, Seita.1G377700, Seita.1G378600, Seita.1G378800, Seita.1G379300, Seita.1G379600, Seita.1G379900,
Seita.1G380400, Seita.2G000300, Seita.2G001000, Seita.2G002400, Seita.2G002900, Seita.2G005100, Seita.2G005500, Seita.2G006100, Seita.2G007700, Seita.2G008100, Seita.2G008400, Seita.2G008700, Seita.2G009400, Seita.2G009900, Seita.2G010200, Seita.2G010300, Seita.2G010400, Seita.2G010900, Seita.2G011300, Seita.2G012100, Seita.2G012300, Seita.2G012800, Seita.2G013300, Seita.2G013600, Seita.2G014000,
Seita.2G014400, Seita.2G014500, Seita.2G015400, Seita.2G015600, Seita.2G015900, Seita.2G016000, Seita.2G016500, Seita.2G016600, Seita.2G018700, Seita.2G018800, Seita.2G019300, Seita.2G019800, Seita.2G021300, Seita.2G022200, Seita.2G022300, Seita.2G023000, Seita.2G023500, Seita.2G023700, Seita.2G023800, Seita.2G024100, Seita.2G024200, Seita.2G024600, Seita.2G025300, Seita.2G025400, Seita.2G027300,
Seita.2G027500, Seita.2G028600, Seita.2G028900, Seita.2G031500, Seita.2G032700, Seita.2G033200, Seita.2G035100, Seita.2G035300, Seita.2G035500, Seita.2G035800, Seita.2G036900, Seita.2G037300, Seita.2G037700, Seita.2G038000, Seita.2G038200, Seita.2G038300, Seita.2G039200, Seita.2G039600, Seita.2G040700, Seita.2G041600, Seita.2G042000, Seita.2G042400, Seita.2G042500, Seita.2G042900, Seita.2G043500,
Seita.2G043800, Seita.2G043900, Seita.2G044300, Seita.2G045100, Seita.2G045600, Seita.2G045900, Seita.2G046500, Seita.2G047200, Seita.2G047700, Seita.2G048600, Seita.2G048700, Seita.2G049100, Seita.2G049600, Seita.2G049700, Seita.2G051200, Seita.2G051800, Seita.2G052100, Seita.2G053200, Seita.2G053300, Seita.2G053700, Seita.2G053800, Seita.2G054600, Seita.2G054800, Seita.2G055200, Seita.2G057400,
Seita.2G057500, Seita.2G059500, Seita.2G059800, Seita.2G060500, Seita.2G062000, Seita.2G062900, Seita.2G063800, Seita.2G064800, Seita.2G064900, Seita.2G065400, Seita.2G066100, Seita.2G066300, Seita.2G066400, Seita.2G066500, Seita.2G067100, Seita.2G067900, Seita.2G068900, Seita.2G069200, Seita.2G069700, Seita.2G070700, Seita.2G070800, Seita.2G071400, Seita.2G072000, Seita.2G072800, Seita.2G073300,
Seita.2G074000, Seita.2G074100, Seita.2G078000, Seita.2G078400, Seita.2G079700, Seita.2G080300, Seita.2G081900, Seita.2G082000, Seita.2G082900, Seita.2G083200, Seita.2G084800, Seita.2G085500, Seita.2G086200, Seita.2G087300, Seita.2G087600, Seita.2G088200, Seita.2G089000, Seita.2G089500, Seita.2G090700, Seita.2G091400, Seita.2G091900, Seita.2G092000, Seita.2G092600, Seita.2G093100, Seita.2G093400,
Seita.2G093700, Seita.2G095200, Seita.2G095300, Seita.2G095800, Seita.2G096700, Seita.2G098000, Seita.2G098400, Seita.2G098700, Seita.2G099200, Seita.2G099700, Seita.2G099800, Seita.2G099900, Seita.2G100600, Seita.2G100800, Seita.2G101200, Seita.2G101700, Seita.2G102500, Seita.2G102700, Seita.2G104300, Seita.2G104500, Seita.2G104600, Seita.2G104700, Seita.2G104800, Seita.2G105300, Seita.2G105600,
Seita.2G105800, Seita.2G107700, Seita.2G109900, Seita.2G110200, Seita.2G111400, Seita.2G111600, Seita.2G112000, Seita.2G112600, Seita.2G114100, Seita.2G114200, Seita.2G115000, Seita.2G116400, Seita.2G117100, Seita.2G118200, Seita.2G119100, Seita.2G121000, Seita.2G121300, Seita.2G121700, Seita.2G123100, Seita.2G124400, Seita.2G124900, Seita.2G127200, Seita.2G127300, Seita.2G127500, Seita.2G129300,
Seita.2G130700, Seita.2G130800, Seita.2G131300, Seita.2G131400, Seita.2G132400, Seita.2G133200, Seita.2G133800, Seita.2G134200, Seita.2G138000, Seita.2G138100, Seita.2G138200, Seita.2G138400, Seita.2G140300, Seita.2G140500, Seita.2G140900, Seita.2G141800, Seita.2G142100, Seita.2G143600, Seita.2G143900, Seita.2G145400, Seita.2G146400, Seita.2G147200, Seita.2G149000, Seita.2G149800, Seita.2G149900,
Seita.2G150100, Seita.2G150400, Seita.2G151400, Seita.2G152100, Seita.2G152300, Seita.2G152500, Seita.2G153100, Seita.2G153200, Seita.2G153300, Seita.2G154200, Seita.2G156300, Seita.2G156400, Seita.2G156600, Seita.2G156700, Seita.2G158400, Seita.2G159100, Seita.2G159900, Seita.2G160000, Seita.2G160100, Seita.2G160700, Seita.2G161300, Seita.2G161400, Seita.2G161900, Seita.2G162300, Seita.2G163100,
Seita.2G163800, Seita.2G164600, Seita.2G166600, Seita.2G167000, Seita.2G167300, Seita.2G167600, Seita.2G167800, Seita.2G170300, Seita.2G172000, Seita.2G172400, Seita.2G172500, Seita.2G173300, Seita.2G173400, Seita.2G173800, Seita.2G174400, Seita.2G174900, Seita.2G175700, Seita.2G176300, Seita.2G177900, Seita.2G178000, Seita.2G178700, Seita.2G180000, Seita.2G181000, Seita.2G182500, Seita.2G182800,
Seita.2G184100, Seita.2G184300, Seita.2G184700, Seita.2G184900, Seita.2G185600, Seita.2G186400, Seita.2G186500, Seita.2G189500, Seita.2G190900, Seita.2G191400, Seita.2G194700, Seita.2G194800, Seita.2G195000, Seita.2G195300, Seita.2G196100, Seita.2G196300, Seita.2G197100, Seita.2G198200, Seita.2G200000, Seita.2G200500, Seita.2G200600, Seita.2G201200, Seita.2G203400, Seita.2G204800, Seita.2G205000,
Seita.2G205600, Seita.2G206300, Seita.2G207200, Seita.2G208100, Seita.2G208800, Seita.2G212700, Seita.2G215400, Seita.2G215700, Seita.2G215900, Seita.2G217700, Seita.2G218500, Seita.2G219700, Seita.2G219800, Seita.2G221300, Seita.2G221800, Seita.2G222100, Seita.2G222200, Seita.2G224400, Seita.2G225400, Seita.2G227000, Seita.2G229800, Seita.2G231900, Seita.2G232000, Seita.2G232400, Seita.2G237900,
Seita.2G238300, Seita.2G239900, Seita.2G242700, Seita.2G244700, Seita.2G245000, Seita.2G245700, Seita.2G246100, Seita.2G247000, Seita.2G247100, Seita.2G248100, Seita.2G248200, Seita.2G251000, Seita.2G251400, Seita.2G255700, Seita.2G256300, Seita.2G256900, Seita.2G258400, Seita.2G259300, Seita.2G261100, Seita.2G261600, Seita.2G261700, Seita.2G261800, Seita.2G263400, Seita.2G264000, Seita.2G264100,
Seita.2G264400, Seita.2G264600, Seita.2G264900, Seita.2G265700, Seita.2G269000, Seita.2G270200, Seita.2G270300, Seita.2G272100, Seita.2G275900, Seita.2G277200, Seita.2G277900, Seita.2G279800, Seita.2G279900, Seita.2G282100, Seita.2G283600, Seita.2G284000, Seita.2G284800, Seita.2G285200, Seita.2G285700, Seita.2G285800, Seita.2G286000, Seita.2G287000, Seita.2G287300, Seita.2G288300, Seita.2G288800,
Seita.2G289100, Seita.2G290400, Seita.2G291700, Seita.2G292700, Seita.2G293800, Seita.2G294800, Seita.2G295700, Seita.2G300200, Seita.2G301200, Seita.2G302400, Seita.2G302700, Seita.2G302800, Seita.2G303000, Seita.2G303300, Seita.2G304200, Seita.2G304300, Seita.2G305400, Seita.2G306000, Seita.2G307300, Seita.2G309800, Seita.2G309900, Seita.2G310500, Seita.2G311100, Seita.2G312200, Seita.2G312500,
Seita.2G314000, Seita.2G315200, Seita.2G315300, Seita.2G315600, Seita.2G315800, Seita.2G316000, Seita.2G316100, Seita.2G316400, Seita.2G317500, Seita.2G318000, Seita.2G318200, Seita.2G318500, Seita.2G319200, Seita.2G320000, Seita.2G321100, Seita.2G321500, Seita.2G321800, Seita.2G323500, Seita.2G323600, Seita.2G324500, Seita.2G325200, Seita.2G326200, Seita.2G327600, Seita.2G327900, Seita.2G328300,
Seita.2G330500, Seita.2G330800, Seita.2G331800, Seita.2G332100, Seita.2G332200, Seita.2G333100, Seita.2G333200, Seita.2G333300, Seita.2G333500, Seita.2G333900, Seita.2G334700, Seita.2G336200, Seita.2G337500, Seita.2G337600, Seita.2G339700, Seita.2G341800, Seita.2G343100, Seita.2G343400, Seita.2G344500, Seita.2G345000, Seita.2G345200, Seita.2G346400, Seita.2G346900, Seita.2G347200, Seita.2G348100,
Seita.2G348700, Seita.2G349100, Seita.2G350300, Seita.2G351600, Seita.2G352400, Seita.2G352800, Seita.2G352900, Seita.2G353300, Seita.2G356000, Seita.2G356200, Seita.2G357400, Seita.2G358100, Seita.2G358300, Seita.2G358700, Seita.2G359400, Seita.2G360200, Seita.2G360600, Seita.2G360800, Seita.2G360900, Seita.2G362500, Seita.2G363600, Seita.2G364300, Seita.2G364900, Seita.2G365200, Seita.2G365300,
Seita.2G365400, Seita.2G365800, Seita.2G366300, Seita.2G368400, Seita.2G368800, Seita.2G370000, Seita.2G370100, Seita.2G371800, Seita.2G371900, Seita.2G372200, Seita.2G373400, Seita.2G373600, Seita.2G373900, Seita.2G374400, Seita.2G374500, Seita.2G374800, Seita.2G376100, Seita.2G376300, Seita.2G376400, Seita.2G377300, Seita.2G377500, Seita.2G377900, Seita.2G378900, Seita.2G379800, Seita.2G381300,
Seita.2G382800, Seita.2G383600, Seita.2G385600, Seita.2G385900, Seita.2G386000, Seita.2G386500, Seita.2G388100, Seita.2G388300, Seita.2G389300, Seita.2G390700, Seita.2G391800, Seita.2G391900, Seita.2G392400, Seita.2G392800, Seita.2G393500, Seita.2G394000, Seita.2G394600, Seita.2G395100, Seita.2G395700, Seita.2G396400, Seita.2G396500, Seita.2G396700, Seita.2G397000, Seita.2G397600, Seita.2G397800,
Seita.2G400000, Seita.2G402700, Seita.2G403400, Seita.2G403600, Seita.2G404100, Seita.2G404600, Seita.2G404900, Seita.2G405600, Seita.2G405800, Seita.2G406900, Seita.2G407100, Seita.2G408000, Seita.2G408200, Seita.2G408300, Seita.2G409700, Seita.2G409800, Seita.2G410500, Seita.2G410600, Seita.2G411200, Seita.2G411800, Seita.2G412400, Seita.2G412500, Seita.2G412800, Seita.2G412900, Seita.2G415600,
Seita.2G416100, Seita.2G416400, Seita.2G416700, Seita.2G417500, Seita.2G417600, Seita.2G417800, Seita.2G418600, Seita.2G418700, Seita.2G418900, Seita.2G419500, Seita.2G420000, Seita.2G421400, Seita.2G421500, Seita.2G423200, Seita.2G423500, Seita.2G425000, Seita.2G425700, Seita.2G426600, Seita.2G426800, Seita.2G427500, Seita.2G427700, Seita.2G428500, Seita.2G428800, Seita.2G429300, Seita.2G430200,
Seita.2G430300, Seita.2G432400, Seita.2G433600, Seita.2G434400, Seita.2G437200, Seita.2G437700, Seita.2G438500, Seita.2G439000, Seita.2G439400, Seita.2G441400, Seita.2G441700, Seita.2G441800, Seita.2G442900, Seita.2G443000, Seita.2G443700, Seita.2G444300, Seita.2G445500, Seita.3G000600, Seita.3G001700, Seita.3G001900, Seita.3G002000, Seita.3G002700, Seita.3G003500, Seita.3G006200, Seita.3G006600,
Seita.3G007600, Seita.3G008500, Seita.3G009400, Seita.3G011600, Seita.3G011800, Seita.3G013900, Seita.3G015900, Seita.3G016600, Seita.3G017600, Seita.3G018100, Seita.3G018900, Seita.3G019000, Seita.3G019200, Seita.3G019500, Seita.3G019900, Seita.3G020000, Seita.3G022700, Seita.3G023400, Seita.3G023500, Seita.3G023700, Seita.3G024300, Seita.3G024400, Seita.3G024500, Seita.3G025900, Seita.3G026400,
Seita.3G026800, Seita.3G027000, Seita.3G027200, Seita.3G029600, Seita.3G030100, Seita.3G031900, Seita.3G032300, Seita.3G033000, Seita.3G033300, Seita.3G033400, Seita.3G034700, Seita.3G035100, Seita.3G035500, Seita.3G035700, Seita.3G035800, Seita.3G036400, Seita.3G036500, Seita.3G037700, Seita.3G038300, Seita.3G038800, Seita.3G039900, Seita.3G040800, Seita.3G040900, Seita.3G041000, Seita.3G041700,
Seita.3G042000, Seita.3G042500, Seita.3G044200, Seita.3G044400, Seita.3G046800, Seita.3G048600, Seita.3G048800, Seita.3G050600, Seita.3G051600, Seita.3G053400, Seita.3G054000, Seita.3G054600, Seita.3G054700, Seita.3G055100, Seita.3G056200, Seita.3G056900, Seita.3G058400, Seita.3G058500, Seita.3G059100, Seita.3G059900, Seita.3G060000, Seita.3G060200, Seita.3G061400, Seita.3G061900, Seita.3G062200,
Seita.3G062900, Seita.3G065800, Seita.3G066600, Seita.3G067700, Seita.3G069900, Seita.3G071200, Seita.3G071300, Seita.3G071400, Seita.3G071600, Seita.3G072100, Seita.3G072200, Seita.3G072300, Seita.3G074700, Seita.3G078200, Seita.3G078600, Seita.3G080100, Seita.3G080700, Seita.3G081400, Seita.3G081500, Seita.3G081600, Seita.3G083200, Seita.3G083400, Seita.3G084000, Seita.3G085000, Seita.3G085300,
Seita.3G085600, Seita.3G086200, Seita.3G086300, Seita.3G086400, Seita.3G087000, Seita.3G088100, Seita.3G089200, Seita.3G089600, Seita.3G089700, Seita.3G090700, Seita.3G092800, Seita.3G093200, Seita.3G093700, Seita.3G095800, Seita.3G095900, Seita.3G096600, Seita.3G096700, Seita.3G099100, Seita.3G099800, Seita.3G100300, Seita.3G100900, Seita.3G103000, Seita.3G103200, Seita.3G103700, Seita.3G104000,
Seita.3G104200, Seita.3G105300, Seita.3G106800, Seita.3G107000, Seita.3G107200, Seita.3G108200, Seita.3G110300, Seita.3G111200, Seita.3G114100, Seita.3G114500, Seita.3G114600, Seita.3G114800, Seita.3G114900, Seita.3G118700, Seita.3G119100, Seita.3G119600, Seita.3G119800, Seita.3G119900, Seita.3G121100, Seita.3G121400, Seita.3G122500, Seita.3G123900, Seita.3G124000, Seita.3G124600, Seita.3G124800,
Seita.3G125000, Seita.3G127200, Seita.3G127800, Seita.3G128000, Seita.3G128100, Seita.3G128300, Seita.3G128800, Seita.3G129300, Seita.3G129400, Seita.3G129600, Seita.3G129900, Seita.3G130100, Seita.3G130400, Seita.3G131000, Seita.3G133500, Seita.3G133700, Seita.3G134000, Seita.3G134800, Seita.3G137200, Seita.3G139400, Seita.3G140500, Seita.3G140600, Seita.3G141400, Seita.3G141600, Seita.3G144500,
Seita.3G145100, Seita.3G146500, Seita.3G147700, Seita.3G148200, Seita.3G148400, Seita.3G148700, Seita.3G149700, Seita.3G151200, Seita.3G151600, Seita.3G151900, Seita.3G152500, Seita.3G152600, Seita.3G153300, Seita.3G153900, Seita.3G154900, Seita.3G155700, Seita.3G158100, Seita.3G159100, Seita.3G160200, Seita.3G164200, Seita.3G166700, Seita.3G169000, Seita.3G169400, Seita.3G169700, Seita.3G170500,
Seita.3G170800, Seita.3G171700, Seita.3G172000, Seita.3G172100, Seita.3G172400, Seita.3G172900, Seita.3G173200, Seita.3G173400, Seita.3G174000, Seita.3G175400, Seita.3G176100, Seita.3G176500, Seita.3G177500, Seita.3G177700, Seita.3G178700, Seita.3G179300, Seita.3G179400, Seita.3G182100, Seita.3G182700, Seita.3G183600, Seita.3G184200, Seita.3G184300, Seita.3G185100, Seita.3G187900, Seita.3G189300,
Seita.3G189700, Seita.3G190500, Seita.3G190800, Seita.3G191200, Seita.3G191500, Seita.3G191700, Seita.3G192500, Seita.3G193800, Seita.3G194100, Seita.3G195100, Seita.3G195600, Seita.3G195700, Seita.3G196900, Seita.3G199500, Seita.3G200100, Seita.3G203100, Seita.3G203300, Seita.3G204400, Seita.3G204700, Seita.3G205800, Seita.3G206500, Seita.3G206700, Seita.3G207500, Seita.3G207700, Seita.3G208900,
Seita.3G210200, Seita.3G210600, Seita.3G211000, Seita.3G211200, Seita.3G212300, Seita.3G213200, Seita.3G213300, Seita.3G214100, Seita.3G214200, Seita.3G215300, Seita.3G216900, Seita.3G219700, Seita.3G220900, Seita.3G221400, Seita.3G223200, Seita.3G224300, Seita.3G226300, Seita.3G226800, Seita.3G229100, Seita.3G231300, Seita.3G232300, Seita.3G233300, Seita.3G234000, Seita.3G234200, Seita.3G236400,
Seita.3G238400, Seita.3G238900, Seita.3G239200, Seita.3G239800, Seita.3G240600, Seita.3G240900, Seita.3G241900, Seita.3G246100, Seita.3G247200, Seita.3G247500, Seita.3G248300, Seita.3G249400, Seita.3G249500, Seita.3G249900, Seita.3G250700, Seita.3G250900, Seita.3G254300, Seita.3G254600, Seita.3G255600, Seita.3G256500, Seita.3G257000, Seita.3G257100, Seita.3G258500, Seita.3G258600, Seita.3G258900,
Seita.3G259700, Seita.3G262300, Seita.3G262800, Seita.3G264100, Seita.3G264400, Seita.3G265000, Seita.3G265500, Seita.3G265900, Seita.3G267300, Seita.3G267700, Seita.3G269200, Seita.3G269900, Seita.3G270000, Seita.3G272200, Seita.3G272500, Seita.3G273500, Seita.3G273900, Seita.3G274200, Seita.3G275800, Seita.3G277300, Seita.3G278400, Seita.3G278500, Seita.3G282000, Seita.3G282100, Seita.3G284700
